Glutathione metabolism in Kribbella italica

Class: Sulfur metabolism. Proteins placed by automatic annotation (unreviewed entries).

Member: glutathione gamma-glutamate hydrolase (EC 3.4.19.13); gamma-glutamyltransferase (EC 2.3.2.2). Genes: HDA39_003147 (A0A7W9J7P7)
  glutathione + H2O = L-cysteinylglycine + L-glutamate [RHEA:28807]
  an N-terminal (5-L-glutamyl)-[peptide] + an alpha-amino acid = 5-L-glutamyl amino acid + an N-terminal L-alpha-aminoacyl-[peptide] [RHEA:23904]
  an S-substituted glutathione + H2O = an S-substituted L-cysteinylglycine + L-glutamate [RHEA:59468]
